A KEGG organism pathway
Organism: Aminipila terrae (Prokaryotes > Bacteria > Clostridia > Aminipila)
Genes are placed on KEGG's reference pathway by orthology. The organism may not use every step.

Reaction sequence 1 (genes listed for only part of it)
1. Phosphoenolpyruvate + D-Erythrose 4-phosphate => 2-Dehydro-3-deoxy-D-arabino-heptonate 7-phosphate. Phosphoenolpyruvate + D-Erythrose 4-phosphate + H2O <=> 2-Dehydro-3-deoxy-D-arabino-heptonate 7-phosphate + Orthophosphate (R01826, EC 2.5.1.54). Catalysed by 3-deoxy-7-phosphoheptulonate synthase: aroF (Ami3637_07040).
2. 2-Dehydro-3-deoxy-D-arabino-heptonate 7-phosphate => 3-Dehydroquinate. 2-Dehydro-3-deoxy-D-arabino-heptonate 7-phosphate <=> 3-Dehydroquinate + Orthophosphate (R03083, EC 4.2.3.4). Catalysed by 3-dehydroquinate synthase: aroB (Ami3637_07050).
3. 3-Dehydroquinate <=> 3-Dehydroshikimate. 3-Dehydroquinate <=> 3-Dehydroshikimate + H2O (R03084, EC 4.2.1.10). Catalysed by 3-dehydroquinate dehydratase I: Ami3637_07075.
4. 3-Dehydroshikimate <=> Shikimate. Reaction R02413. No gene is listed for this step.
5. Shikimate => Shikimate 3-phosphate. ATP + Shikimate <=> ADP + Shikimate 3-phosphate (R02412, EC 2.7.1.71). Catalysed by shikimate kinase: Ami3637_00455, Ami3637_07095.
6. Shikimate 3-phosphate <=> 5-O-(1-Carboxyvinyl)-3-phosphoshikimate. Phosphoenolpyruvate + Shikimate 3-phosphate <=> Orthophosphate + 5-O-(1-Carboxyvinyl)-3-phosphoshikimate (R03460, EC 2.5.1.19). Catalysed by 3-phosphoshikimate 1-carboxyvinyltransferase: Ami3637_07055.
7. 5-O-(1-Carboxyvinyl)-3-phosphoshikimate => Chorismate. 5-O-(1-Carboxyvinyl)-3-phosphoshikimate <=> Chorismate + Orthophosphate (R01714, EC 4.2.3.5). Catalysed by chorismate synthase: aroC (Ami3637_07060).

Further reactions
- Phenylpyruvate <=> L-Phenylalanine. L-Phenylalanine + 2-Oxoglutarate <=> Phenylpyruvate + L-Glutamate (R00694, EC 2.6.1.1, 2.6.1.9). Catalysed by aspartate aminotransferase: Ami3637_16315; histidinol-phosphate aminotransferase: Ami3637_06685, Ami3637_12600.
- Prephenate <=> 3-(4-Hydroxyphenyl)pyruvate. Prephenate + NAD+ <=> 3-(4-Hydroxyphenyl)pyruvate + CO2 + NADH + H+ (R01728, EC 1.3.1.12). Catalysed by prephenate dehydrogenase: Ami3637_07045.
- 3-(4-Hydroxyphenyl)pyruvate <=> L-Tyrosine. L-Tyrosine + 2-Oxoglutarate <=> 3-(4-Hydroxyphenyl)pyruvate + L-Glutamate (R00734, EC 2.6.1.1, 2.6.1.9). Catalysed by aspartate aminotransferase: Ami3637_16315; histidinol-phosphate aminotransferase: Ami3637_06685, Ami3637_12600.

This pathway is Phenylalanine, tyrosine and tryptophan biosynthesis - Aminipila terrae.
KEGG pathway amic00400
Class: Metabolism > Amino acid metabolism
